Pathway: Phosphotransferase system (PTS) - Paracoccus pantotrophus
KEGG pathway ppan02060
Organism: Paracoccus pantotrophus (Prokaryotes > Bacteria > Alphaproteobacteria > Paracoccus)
Genes are placed on KEGG's reference pathway by orthology. The organism may not use every step.
Class: Environmental Information Processing > Membrane transport

The phosphoenolpyruvate (PEP)-dependent phosphotransferase system (PTS) is a major mechanism used by bacteria for uptake of carbohydrates, particularly hexoses, hexitols, and disaccharides, where the source of energy is from PEP. The PTS consists of two general components, enzyme I (EI) and histidine phosphocarrier protein (HPr), and of membrane-bound sugar specific permeases (enzymes II). Each enzyme II (EII) complex consists of one or two hydrophobic integral membrane domains (domains C and D) and two hydrophilic domains (domains A and B). EII complexes may exist as distinct proteins or as a single multidomain protein. The PTS catalyzes the uptake of carbohydrates and their conversion into their respective phosphoesters during transport. There are four successive phosphoryl transfers in the PTS. Initial autophosphorylation of EI, using PEP as a substrate, is followed by transfer of the phosphoryl group from EI to HPr. EIIA catalyzes the self-phosphoryl transfer from HPr after which the phosphoryl group is transferred to histidine or cysteine residues of EIIB. The sugar is transported through the membrane-bound EIIC and is phosphorylated by the appropriate sugar-specific EIIB.

## Interactions and regulation (reference wiring, genes placed by orthology)
* ESD82_07220 [ptsH] activates ESD82_07225 [manXa] by phosphorylation.
* ESD82_07225 [manXa] is linked to D-Mannose 6-phosphate (relation type not given).
* D-Mannose is linked to ESD82_07225 [manXa] (relation type not given).
* Nitrogen is linked to ESD82_11155 [ptsN] (relation type not given).

## Genes
* ESD82_07220: HPr family phosphocarrier protein [K02784]
* ESD82_07225: PTS fructose transporter subunit IIA [K02793; EC 2.7.1.191]
* ESD82_11155: PTS lactose transporter subunit IIC [K02806; EC 2.7.1.-]
* ptsP (ESD82_13490): phosphoenolpyruvate--protein phosphotransferase [K08484; EC 2.7.3.9]
